DNA replication - Delphinapterus leucas (beluga whale)
KEGG pathway dle03030
Organism: Delphinapterus leucas (beluga whale) (Eukaryotes > Animals > Mammals > Artiodactyla)
Derived from the reference map by orthology, which does not show that the pathway is active here.
Class: Genetic Information Processing > Replication and repair

A complex network of interacting proteins and enzymes is required for DNA replication. Generally, DNA replication follows a multistep enzymatic pathway. At the DNA replication fork, a DNA helicase (DnaB or MCM complex) precedes the DNA synthetic machinery and unwinds the duplex parental DNA in cooperation with the SSB or RPA. On the leading strand, replication occurs continuously in a 5 to 3 direction, whereas on the lagging strand, DNA replication occurs discontinuously by synthesis and joining of short Okazaki fragments. In prokaryotes, the leading strand replication apparatus consists of a DNA polymerase (pol III core), a sliding clamp (beta), and a clamp loader (gamma delta complex). The DNA primase (DnaG) is needed to form RNA primers. Normally, during replication of the lagging-strand DNA template, an RNA primer is removed either by an RNase H or by the 5 to 3 exonuclease activity of DNA pol I, and the DNA ligase joins the Okazaki fragments. In eukaryotes, three DNA polymerases (alpha, delta, and epsilon) have been identified. DNA primase forms a permanent complex with DNA polymerase alpha. PCNA and RFC function as a clamp and a clamp loader. FEN 1 and RNase H1 remove the RNA from the Okazaki fragments and DNA ligase I joins the DNA.

Genes:
* RPA2 (111163345): LOW QUALITY PROTEIN: replication protein A 32 kDa subunit [K10739]
* PCNA (111165627): proliferating cell nuclear antigen [K04802]
* MCM4 (111165805): DNA replication licensing factor MCM4 [K02212; EC 5.6.2.3]
* RNASEH2A (111166613): ribonuclease H2 subunit A isoform X1 [K10743; EC 3.1.26.4]
* POLA1 (111167547): DNA polymerase alpha catalytic subunit [K02320; EC 2.7.7.7]
* RNASEH1 (111167995): ribonuclease H1 [K03469; EC 3.1.26.4]
* MCM2 (111168835): DNA replication licensing factor MCM2 isoform X2 [K02540; EC 5.6.2.3]
* POLE4 (111169119): DNA polymerase epsilon subunit 4 isoform X1 [K03506; EC 2.7.7.7]
* RFC1 (111170556): replication factor C subunit 1 isoform X1 [K10754]
* PRIM1 (111171144): DNA primase small subunit [K02684; EC 2.7.7.102]
* MCM6 (111172714): DNA replication licensing factor MCM6 [K02542; EC 5.6.2.3]
* RFC4 (111172856): replication factor C subunit 4 [K10755]
* POLE2 (111173187): DNA polymerase epsilon subunit 2 [K02325; EC 2.7.7.7]
* RFC3 (111175227): replication factor C subunit 3 [K10756]
* RNASEH2B (111175291): ribonuclease H2 subunit B isoform X1 [K10744]
* POLE3 (111177300): DNA polymerase epsilon subunit 3 [K02326; EC 2.7.7.7]
* SSBP1 (111177543): single-stranded DNA-binding protein, mitochondrial isoform X1 [K03111]
* RPA4 (111178250): LOW QUALITY PROTEIN: replication protein A 30 kDa subunit [K10741]
* PRIM2 (111178643): DNA primase large subunit isoform X1 [K02685]
* MCM3 (111178909): DNA replication licensing factor MCM3 [K02541; EC 5.6.2.3]
* LIG1 (111180676): DNA ligase 1 isoform X1 [K10747; EC 6.5.1.1, 6.5.1.6, 6.5.1.7]
* POLD1 (111181058): DNA polymerase delta catalytic subunit [K02327; EC 2.7.7.7]
* RPA3 (111181480): replication protein A 14 kDa subunit isoform X1 [K10740]
* MCM7 (111181940): DNA replication licensing factor MCM7 isoform X1 [K02210; EC 5.6.2.3]
* RFC2 (111182052): replication factor C subunit 2 [K10755]
* DNA2 (111183441): DNA replication ATP-dependent helicase/nuclease DNA2 isoform X1 [K10742; EC 5.6.2.3, 3.1.-.-]
* POLD4 (111183680): DNA polymerase delta subunit 4 [K03505]
* POLD4 (111183682): DNA polymerase delta subunit 4 [K03505]
* RNASEH2C (111183744): ribonuclease H2 subunit C [K10745]
* POLA2 (111183765): DNA polymerase alpha subunit B isoform X1 [K02321]
* FEN1 (111183886): flap endonuclease 1 [K04799; EC 3.1.-.-]
* POLD2 (111184511): DNA polymerase delta subunit 2 isoform X1 [K02328]
* POLD3 (111184858): DNA polymerase delta subunit 3 isoform X1 [K03504]
* RPA1 (111185703): replication protein A 70 kDa DNA-binding subunit [K07466]
* RFC5 (111186841): replication factor C subunit 5 [K10756]
* POLE (111186982): DNA polymerase epsilon catalytic subunit A isoform X1 [K02324; EC 2.7.7.7]
* MCM5 (111187877): DNA replication licensing factor MCM5 [K02209; EC 5.6.2.3]
